Carbohydrate-active enzymes of one genome, by CAZy family (locus or protein name [GenBank protein]).
Glycoside Hydrolases (GH) in 9 proteins; GlycosylTransferases (GT) in 22 proteins; Carbohydrate Esterases (CE) in 1 proteins; Carbohydrate-Binding Modules (CBM) in 3 proteins

GH3 (1): CCD90_00930 [QEN62617.1]
GH23 (2): CCD90_12200 [QEN64410.1]; CCD90_06190 [QEN63465.1]
GH23+CBM50+CBM50 (1): CCD90_05210 [QEN63314.1]
GH65 (1): CCD90_08520 [QEN63819.1]
GH102 (1): CCD90_10630 [QEN64166.1]
GH103 (1): CCD90_05105 [QEN63296.1]
GH108 (1): CCD90_03785 [QEN63077.1]
GHnc (1): CCD90_09310 [QEN63945.1]
GT2 (2): CCD90_12315 [QEN64430.1]; CCD90_07655 [QEN63681.1]
GT4 (5): CCD90_11610 [QEN64606.1]; CCD90_07660 [QEN63682.1]; CCD90_00580 (fragment) [QEN62557.1]; CCD90_00585 (fragment) [QEN62558.1]; CCD90_00575 [QEN62556.1]
GT4+GT97 (1): CCD90_10370 [QEN64126.1]
GT9 (2): CCD90_06600 [QEN63529.1]; CCD90_10815 [QEN64197.1]
GT19 (1): CCD90_09720 [QEN64012.1]
GT25 (2): CCD90_12330 [QEN64433.1]; CCD90_12320 [QEN64431.1]
GT28 (1): CCD90_08315 [QEN63791.1]
GT30 (1): CCD90_10705 [QEN64178.1]
GT51 (2): CCD90_00660 [QEN62571.1]; CCD90_08720 [QEN63856.1]
GT52 (1): CCD90_03175 [QEN62982.1]
GT104 (1): CCD90_03280 [QEN64499.1]
GT107+GT107 (1): CCD90_10325 [QEN64119.1]
GT119 (1): CCD90_08320 [QEN64574.1]
CE11 (1): CCD90_10690 [QEN64176.1]
CBM50 (1): CCD90_10220 [QEN64101.1]
CBM50+CBM50 (1): CCD90_06335 [QEN63485.1]

Name of this entry: Neisseria meningitidis 14-563.